A KEGG organism pathway
Organism: Pectobacterium atrosepticum JG10-08 (Prokaryotes > Bacteria > Enterobacteria > Pectobacterium)
Derived from the reference map by orthology, which does not show that the pathway is active here.

## Reactions
  di-trans,poly-cis-Undecaprenyl diphosphate => di-trans,poly-cis-Undecaprenyl phosphate. di-trans,poly-cis-Undecaprenyl diphosphate + H2O <=> di-trans,poly-cis-Undecaprenyl phosphate + Orthophosphate (R05627, EC 3.6.1.27). Catalysed by undecaprenyl-diphosphatase: EV46_17810.
  D-Alanine + (DAG)1 (Glc)2 (GlcNAc)1 (Gro)2 (*)1 (P)2 => (Ala)1 (DAG)1 (Glc)2 (GlcNAc)1 (Gro)2 (*)1 (P)2. ATP + D-Alanine + G13185 <=> AMP + Diphosphate + G13186 (R12812, EC 6.1.1.13). Catalysed by D-alanine--poly(phosphoribitol) ligase subunit 1: EV46_15485; membrane protein involved in D-alanine export: EV46_15490; D-alanine transfer protein: EV46_15500; D-alanine--poly(phosphoribitol) ligase subunit 2: EV46_15480.
  D-Alanine + (DAG)1 (Gal)2 (Glc)1 (Gro)2 (*)1 (P)2 => (Ala)1 (DAG)1 (Gal)2 (Glc)1 (Gro)2 (*)1 (P)2. ATP + D-Alanine + G13192 <=> AMP + Diphosphate + G13193 (R12904, EC 6.1.1.13). Catalysed by D-alanine--poly(phosphoribitol) ligase subunit 1: EV46_15485; membrane protein involved in D-alanine export: EV46_15490; D-alanine transfer protein: EV46_15500; D-alanine--poly(phosphoribitol) ligase subunit 2: EV46_15480.
  UDP-N-acetyl-D-glucosamine + di-trans,poly-cis-Undecaprenyl phosphate => N-Acetyl-alpha-D-glucosaminyl-diphospho-ditrans,octacis-undecaprenol. UDP-N-acetyl-D-glucosamine + di-trans,poly-cis-Undecaprenyl phosphate <=> N-Acetyl-alpha-D-glucosaminyl-diphospho-ditrans,octacis-undecaprenol + UMP (R12859, EC 2.7.8.33). Catalysed by UDP-GlcNAc:undecaprenyl-phosphate/decaprenyl-phosphate GlcNAc-1-phosphate transferase: EV46_07170, EV46_21000.
  D-Alanine + alpha-Glycosylated WTA => (Ala)1 (Glc)1 (GlcNAc)1 (Gro)2 (ManNAc)1 (*)1 (P)2 (PP-Und)1. ATP + D-Alanine + alpha-Glycosylated WTA <=> AMP + Diphosphate + G13180 (R12863, EC 6.1.1.13). Catalysed by D-alanine--poly(phosphoribitol) ligase subunit 1: EV46_15485; membrane protein involved in D-alanine export: EV46_15490; D-alanine transfer protein: EV46_15500; D-alanine--poly(phosphoribitol) ligase subunit 2: EV46_15480.
  D-Alanine + beta-Glycosylated WTA => (Ala)1 (Glc)1 (GlcNAc)1 (Gro)1 (ManNAc)1 (Rib-ol)2 (*)1 (P)3 (PP-Und)1. ATP + D-Alanine + beta-Glycosylated WTA <=> AMP + Diphosphate + G13171 (R12867, EC 6.1.1.13). Catalysed by D-alanine--poly(phosphoribitol) ligase subunit 1: EV46_15485; membrane protein involved in D-alanine export: EV46_15490; D-alanine transfer protein: EV46_15500; D-alanine--poly(phosphoribitol) ligase subunit 2: EV46_15480.
  D-Alanine + alpha-O-GlcNAcylated WTA => (Ala)1 (GlcNAc)2 (Gro)2 (ManNAc)1 (Rib-ol)1 (*)1 (P)3 (PP-Und)1. ATP + D-Alanine + alpha-O-GlcNAcylated WTA <=> AMP + Diphosphate + G13175 (R12871, EC 6.1.1.13). Catalysed by D-alanine--poly(phosphoribitol) ligase subunit 1: EV46_15485; membrane protein involved in D-alanine export: EV46_15490; D-alanine transfer protein: EV46_15500; D-alanine--poly(phosphoribitol) ligase subunit 2: EV46_15480.
  D-Alanine + beta-O-GlcNAcylated WTA => (Ala)1 (GlcNAc)2 (Gro)2 (ManNAc)1 (Rib-ol)1 (*)1 (P)3 (PP-Und)1. ATP + D-Alanine + beta-O-GlcNAcylated WTA <=> AMP + Diphosphate + G13177 (R12873, EC 6.1.1.13). Catalysed by D-alanine--poly(phosphoribitol) ligase subunit 1: EV46_15485; membrane protein involved in D-alanine export: EV46_15490; D-alanine transfer protein: EV46_15500; D-alanine--poly(phosphoribitol) ligase subunit 2: EV46_15480.
  D-Alanine + (GlcNAc)2 (Gro)2 (ManNAc)1 (Rib-ol)1 (*)1 (P)3 (PP-Und)1 => (Ala)1 (GlcNAc)2 (Gro)2 (ManNAc)1 (Rib-ol)1 (*)1 (P)3 (PP-Und)1. ATP + D-Alanine + G13178 <=> AMP + Diphosphate + G13179 (R12875, EC 6.1.1.13). Catalysed by D-alanine--poly(phosphoribitol) ligase subunit 1: EV46_15485; membrane protein involved in D-alanine export: EV46_15490; D-alanine transfer protein: EV46_15500; D-alanine--poly(phosphoribitol) ligase subunit 2: EV46_15480.

This pathway is Teichoic acid biosynthesis - Pectobacterium atrosepticum JG10-08.
KEGG pathway patr00552
Class: Metabolism > Glycan biosynthesis and metabolism
